One subsystem of EMBL GEMs Effusibacillus pohliae DSM 22757, a genome-scale metabolic model of Effusibacillus pohliae DSM 22757: 3 reactions and 1 gene.
The model file names no subsystems; reactions are grouped by the subsystem or pathway that their identifiers have in BiGG, VMH, KEGG or MetaCyc, so a group may be only a fragment of its pathway.

- H2O + Mannotetraose -> D-Mannose + Mannotriose (beta-1,4) in the cytosol. Mannase, encoded by WP_018133520.1.
- H2O + Mannotriose (beta-1,4) -> D-Mannose + Mannobiose (beta-1,4) in the cytosol. Mannase, encoded by WP_018133520.1.
- H2O + Mannobiose (beta-1,4) -> 2 D-Mannose in the cytosol. Mannase, encoded by WP_018133520.1.

Subsystem: Mannan Metabolism